EMBL GEMs Acetobacter cibinongensis 4H 1: Glycine, serine and threonine metabolism
Organism: Acetobacter cibinongensis 4H 1
4 reactions and 2 genes.
The model file names no subsystems; reactions are grouped by the subsystem or pathway that their identifiers have in BiGG, VMH, KEGG or MetaCyc, so a group may be only a fragment of its pathway.

1. Betaine-aldehyde dehydrogenase (BETALDHx), EC 1.2.1.8
   Betaine aldehyde + H2O + NAD+ => Glycine betaine + 2 H+ + NADH  (cytosol)
   Genes: WP_048839530.1

2. Betaine-homocysteine S-methyltransferase (BHMT), EC 2.1.1.5
   Glycine betaine + L-Homocysteine => L-Methionine + N,N-Dimethylglycine  (cytosol)

3. DMGDH
   FAD + H2O + N,N-Dimethylglycine <=> FADH2 + Formaldehyde + Sarcosine  (cytosol)

4. Glycine-cleavage complex (GCCa), EC 1.4.4.2
   Glycine + H+ + Lipoylprotein => CO2 + S Aminomethyldihydrolipoylprotein  (cytosol)
   Genes: WP_084597484.1